Pathway: Virion - Flavivirus and Alphavirus - Heterocephalus glaber (naked mole-rat)
KEGG pathway hgl03264
Organism: Heterocephalus glaber (naked mole-rat) (Eukaryotes > Animals > Mammals > Rodents)
Genes are placed on KEGG's reference pathway by orthology. The organism may not use every step.
Class: Genetic Information Processing > Information processing in viruses

Genes
  Tyro3 (101699773): TYRO3 protein tyrosine kinase [K05116; EC 2.7.10.1]
  Cd209 (101700634): CD209 antigen-like protein E [K06563]
  Phb1 (101723661): prohibitin [K17080]
  Havcr1 (101700332): hepatitis A virus cellular receptor 1 [K20413]
  Mxra8 (101713310): matrix remodeling associated 8 [K24402]
